Galactose metabolism in Bifidobacterium parmae

Class: Carbohydrate metabolism. Proteins placed by automatic annotation (unreviewed entries).

Member: UDP-glucose 4-epimerase (EC 5.1.3.2). Genes: Uis4E_0124 (A0A2N5J6F2)
  UDP-alpha-D-glucose = UDP-alpha-D-galactose [RHEA:22168]
Other members. Genes: Uis4E_0170 (A0A2N5J6I8)
